# Glycine, serine and threonine metabolism - Pseudomonas viridinivis
KEGG pathway pvii00260
Organism: Pseudomonas viridinivis (Prokaryotes > Bacteria > other Gammaproteobacteria > Pseudomonas)
Projected from a reference pathway through KEGG orthologs, so not all of it need apply to this organism.
Only part of this genome's gene assignments is listed here.
Class: Metabolism > Amino acid metabolism

Serine biosynthesis, glycerate-3P => serine (module M00020, partly present)
(1) 3-Phospho-D-glycerate <=> 3-Phosphonooxypyruvate. Reaction R01513.
(2) 3-Phosphonooxypyruvate <=> O-Phospho-L-serine. O-Phospho-L-serine + 2-Oxoglutarate <=> 3-Phosphonooxypyruvate + L-Glutamate (R04173, EC 2.6.1.52). Catalysed by phosphoserine aminotransferase: serC (AABC73_21490).
(3) O-Phospho-L-serine => L-Serine. O-Phospho-L-serine + H2O <=> L-Serine + Orthophosphate (R00582, EC 3.1.3.3). Catalysed by phosphoserine phosphatase: serB (AABC73_03055); phosphoserine / homoserine phosphotransferase: thrH (AABC73_18565).

Glycine cleavage system (module M00621, partly present)
(1) Glycine + Lipoylprotein => [Protein]-S8-aminomethyldihydrolipoyllysine + CO2. Reaction R03425.
(2) [Protein]-S8-aminomethyldihydrolipoyllysine + Tetrahydrofolate <=> Dihydrolipoylprotein + 5,10-Methylenetetrahydrofolate + Ammonia (R04125, EC 2.1.2.10). Catalysed by glycine cleavage system T protein (aminomethyltransferase): gcvT (AABC73_05785), gcvT (AABC73_28285).
(3) Dihydrolipoylprotein => Lipoylprotein. Dihydrolipoylprotein + NAD+ <=> Lipoylprotein + NADH + H+ (R03815, EC 1.8.1.4). Catalysed by dihydrolipoyl dehydrogenase: lpdA (AABC73_18865), lpdA (AABC73_28620).
(4) From the substrate of step 2: Glycine + Tetrahydrofolate => Ammonia + 5,10-Methylenetetrahydrofolate. Glycine + Tetrahydrofolate + NAD+ <=> 5,10-Methylenetetrahydrofolate + Ammonia + CO2 + NADH + H+ (R01221, EC 1.4.1.27). Catalysed by dihydrolipoyl dehydrogenase: lpdA; glycine cleavage system T protein (aminomethyltransferase): gcvT.

Further reactions
  4-Phospho-L-aspartate => L-Aspartate 4-semialdehyde. L-Aspartate 4-semialdehyde + Orthophosphate + NADP+ <=> 4-Phospho-L-aspartate + NADPH + H+ (R02291, EC 1.2.1.11). Catalysed by aspartate-semialdehyde dehydrogenase: asd (AABC73_19005).
  L-Homoserine => O-Phospho-L-homoserine. ATP + L-Homoserine <=> ADP + O-Phospho-L-homoserine (R01771, EC 2.7.1.39). Catalysed by phosphoserine / homoserine phosphotransferase: thrH; homoserine kinase type II: AABC73_27960.
  N,N-Dimethylglycine => Sarcosine. N,N-Dimethylglycine + 2 Oxidized ferredoxin + H2O <=> Sarcosine + Formaldehyde + 2 Reduced ferredoxin + 2 H+ (R13028, EC 1.5.7.3). Catalysed by N,N-dimethylglycine/sarcosine dehydrogenase: dgcA (AABC73_26960); N,N-dimethylglycine/sarcosine catabolism electron transfer flavoprotein subunit alpha: AABC73_26950.
  Sarcosine => Glycine. Sarcosine + H2O + Oxygen <=> Glycine + Formaldehyde + Hydrogen peroxide (R00610, EC 1.5.3.1). Catalysed by sarcosine oxidase, subunit gamma: soxG (AABC73_26870).
  Sarcosine => Glycine. Sarcosine + Tetrahydrofolate + Oxygen <=> Glycine + 5,10-Methylenetetrahydrofolate + Hydrogen peroxide (R12967, EC 1.5.3.24). Catalysed by sarcosine oxidase, subunit gamma: soxG.
  Sarcosine => Glycine. Sarcosine + 2 Oxidized ferredoxin + H2O <=> Glycine + Formaldehyde + 2 Reduced ferredoxin + 2 H+ (R13029, EC 1.5.7.3). Catalysed by N,N-dimethylglycine/sarcosine dehydrogenase: dgcA; N,N-dimethylglycine/sarcosine catabolism electron transfer flavoprotein subunit alpha: AABC73_26950.
  L-Serine + L-Homocysteine => L-Cystathionine. L-Serine + L-Homocysteine <=> L-Cystathionine + H2O (R01290, EC 4.2.1.22). Catalysed by cystathionine beta-synthase: AABC73_17215.
  Choline => Betaine aldehyde. Choline + Acceptor <=> Betaine aldehyde + Reduced acceptor (R01025, EC 1.1.99.1). Catalysed by choline dehydrogenase: betA (AABC73_02745).
  L-Serine => L-Cysteine. L-Serine + Hydrogen sulfide <=> L-Cysteine + H2O (R00891, EC 4.2.1.22). Catalysed by cystathionine beta-synthase: AABC73_17215.
  L-Serine => Phosphatidylserine. CDP-diacylglycerol + L-Serine <=> CMP + Phosphatidylserine (R01800, EC 2.7.8.8). Catalysed by CDP-diacylglycerol---serine O-phosphatidyltransferase: pssA (AABC73_09755).
